Organism: Phocaeicola sartorii. Proteins placed by automatic annotation (unreviewed entries).

Sub-pathway: dUMP from dCTP (dUTP route)
Step 2 of 2: dUTP diphosphatase (EC 3.6.1.23). Genes: dut (C802_00727, R9IB43)
  dUTP + H2O = dUMP + diphosphate + H(+) [RHEA:10248]

Pathway: dUMP biosynthesis (pyrimidine metabolism) in Phocaeicola sartorii.
